A KEGG organism pathway
Organism: Staphylococcus simiae (Prokaryotes > Bacteria > Bacilli > Staphylococcus)
Genes are placed on KEGG's reference pathway by orthology. The organism may not use every step.

## Reaction sequence 1
(1) L-Valine <=> 3-Methyl-2-oxobutanoic acid. L-Valine + 2-Oxoglutarate <=> 3-Methyl-2-oxobutanoic acid + L-Glutamate (R01214, EC 2.6.1.42). Catalysed by branched-chain amino acid aminotransferase: ilvE (SAMEA4384339_0506).
(2) 3-Methyl-2-oxobutanoic acid => 2-Dehydropantoate. 5,10-Methylenetetrahydrofolate + 3-Methyl-2-oxobutanoic acid + H2O <=> Tetrahydrofolate + 2-Dehydropantoate (R01226, EC 2.1.2.11). Catalysed by 3-methyl-2-oxobutanoate hydroxymethyltransferase: panB (SAMEA4384339_2396).
(3) 2-Dehydropantoate <=> (R)-Pantoate. (R)-Pantoate + NADP+ <=> 2-Dehydropantoate + NADPH + H+ (R02472, EC 1.1.1.169). Catalysed by 2-dehydropantoate 2-reductase: panE_1 (SAMEA4384339_2266), panE_2 (SAMEA4384339_2397).
(4) New starting compound: L-Aspartate => beta-Alanine. L-Aspartate <=> beta-Alanine + CO2 (R00489, EC 4.1.1.11). Catalysed by aspartate 1-decarboxylase: panD (SAMEA4384339_2394).
(5) (R)-Pantoate + beta-Alanine => Pantothenate. ATP + (R)-Pantoate + beta-Alanine <=> AMP + Diphosphate + Pantothenate (R02473, EC 6.3.2.1). Catalysed by pantoate--beta-alanine ligase: panC (SAMEA4384339_2395).

## Reaction sequence 2
(1) Pantothenate => D-4'-Phosphopantothenate. ATP + Pantothenate <=> ADP + D-4'-Phosphopantothenate (R03018, EC 2.7.1.33). Catalysed by type II pantothenate kinase: coaW (SAMEA4384339_1965).
(2) D-4'-Phosphopantothenate => (R)-4'-Phosphopantothenoyl-L-cysteine. CTP + D-4'-Phosphopantothenate + L-Cysteine <=> CMP + Diphosphate + (R)-4'-Phosphopantothenoyl-L-cysteine (R04231, EC 6.3.2.5). Catalysed by phosphopantothenoylcysteine decarboxylase / phosphopantothenate---cysteine ligase: coaBC (SAMEA4384339_1098).
(3) (R)-4'-Phosphopantothenoyl-L-cysteine => Pantetheine 4'-phosphate. (R)-4'-Phosphopantothenoyl-L-cysteine <=> Pantetheine 4'-phosphate + CO2 (R03269, EC 4.1.1.36). Catalysed by phosphopantothenoylcysteine decarboxylase / phosphopantothenate---cysteine ligase: coaBC.
(4) Pantetheine 4'-phosphate <=> Dephospho-CoA. ATP + Pantetheine 4'-phosphate <=> Diphosphate + Dephospho-CoA (R03035, EC 2.7.7.3). Catalysed by pantetheine-phosphate adenylyltransferase: coaD (SAMEA4384339_1036).
(5) Dephospho-CoA => CoA. ATP + Dephospho-CoA <=> ADP + CoA (R00130, EC 2.7.1.24). Catalysed by dephospho-CoA kinase: coaE (SAMEA4384339_1571).

## Further reactions
3-Aminopropanal => beta-Alanine. 3-Aminopropanal + NAD+ + H2O <=> beta-Alanine + NADH + H+ (R00904, EC 1.2.1.3). Catalysed by aldehyde dehydrogenase (NAD+): SAMEA4384339_1957, aldA (SAMEA4384339_0117).
CoA + Apo-[acyl-carrier protein] => Acyl-carrier protein + Adenosine 3',5'-bisphosphate. CoA + Apo-[acyl-carrier protein] <=> Adenosine 3',5'-bisphosphate + Acyl-carrier protein (R01625, EC 2.7.8.7). Catalysed by holo-[acyl-carrier protein] synthase: acpS (SAMEA4384339_1912).
Pyruvate => (S)-2-Acetolactate. (S)-2-Acetolactate + CO2 <=> 2 Pyruvate (R00226, EC 2.2.1.6). Catalysed by acetolactate synthase I/II/III large subunit: ilvB (SAMEA4384339_1889); acetolactate synthase I/III small subunit: SAMEA4384339_1890.
(S)-2-Acetolactate => (R)-2,3-Dihydroxy-3-methylbutanoate. (R)-2,3-Dihydroxy-3-methylbutanoate + NADP+ <=> (S)-2-Acetolactate + NADPH + H+ (R04439, EC 1.1.1.86). Catalysed by ketol-acid reductoisomerase: ilvC (SAMEA4384339_1891).
(R)-2,3-Dihydroxy-3-methylbutanoate => 3-Methyl-2-oxobutanoic acid. (R)-2,3-Dihydroxy-3-methylbutanoate <=> 3-Methyl-2-oxobutanoic acid + H2O (R04441, EC 4.2.1.9). Catalysed by dihydroxy-acid dehydratase: ilvD (SAMEA4384339_1888).
Pantetheine => Pantetheine 4'-phosphate. ATP + Pantetheine <=> ADP + Pantetheine 4'-phosphate (R02971, EC 2.7.1.33). Catalysed by type II pantothenate kinase: coaW.
N-((R)-Pantothenoyl)-L-cysteine => (R)-4'-Phosphopantothenoyl-L-cysteine. ATP + N-((R)-Pantothenoyl)-L-cysteine <=> ADP + (R)-4'-Phosphopantothenoyl-L-cysteine (R04391, EC 2.7.1.33). Catalysed by type II pantothenate kinase: coaW.

This pathway is Pantothenate and CoA biosynthesis - Staphylococcus simiae.
KEGG pathway ssim00770
Class: Metabolism > Metabolism of cofactors and vitamins

## Modules complete in this genome
Valine/isoleucine biosynthesis, pyruvate => valine / 2-oxobutanoate => isoleucine (M00019)
Pantothenate biosynthesis, valine/L-aspartate => pantothenate (M00119)
Coenzyme A biosynthesis, pantothenate => CoA (M00120)
